Alpha-ribazole biosynthesis in Acidovorax carolinensis

Class: Nucleoside biosynthesis. Proteins placed by automatic annotation (unreviewed entries).

Sub-pathway: alpha-ribazole from 5,6-dimethylbenzimidazole
Step 1 of 2: nicotinate-nucleotide--dimethylbenzimidazole phosphoribosyltransferase (EC 2.4.2.21). Genes: cobT (CBP34_07660, A0A240U116), cobT (CBP36_08330, A0A240UCL6)
  5,6-dimethylbenzimidazole + nicotinate beta-D-ribonucleotide = alpha-ribazole 5'-phosphate + nicotinate + H(+) [RHEA:11196]
